2683196.3 (emmamglass/ProbioticsAndWomensHealth): Steroid hormone biosynthesis
Organism: Pigmentibacter ruber
9 reactions and 4 genes.
The model file names no subsystems; reactions are grouped by the subsystem or pathway that their identifiers have in BiGG, VMH, KEGG or MetaCyc, so a group may be only a fragment of its pathway.
Gene identifiers with a prefix, such as mee:DA075_27260, appear to be sequence matches in KEGG and can belong to other species.

reaction | equation | compartment | EC | gene rule | PMID
11-Deoxycortisol delta5-delat4-isomerase | Cortodoxone + NADH + H+ <-> 17alpha,21-Dihydroxypregnenolone + NAD | cytosol | 1.1.1.145, 5.3.3.1 | mee:DA075_27260 | -
3Beta-Hydroxyandrost-5-En-17-One:Nad+ 3-Oxidoreductase/Delta5-Delta-4 Isomerase | DHA + NAD <-> Androstenedione + NADH + H+ | cytosol | 1.1.1.145, 5.3.3.1 | mee:DA075_27260 | -
Testosterone delta5-delat4-isomerase | Testosterone + NADH + H+ <-> Androstenediol + NAD | cytosol | 1.1.1.145, 5.3.3.1 | mee:DA075_27260 | -
16alpha-Hydroxyandrost-4-ene-3,17-dione delta5-delat4-isomerase | 4-Androsten-16alpha-ol-3,17-dione + NADH + H+ <-> 16alpha-Hydroxydehydroepiandrosterone + NAD | cytosol | 1.1.1.145, 5.3.3.1 | mee:DA075_27260 | -
Pregnenolone:NAD+ 3-oxidoreductase | Pregnenolone + NAD <-> Progesterone + NADH + H+ | cytosol | 1.1.1.145, 5.3.3.1 | mee:DA075_27260 | -
Cortisol delta5-delat4-isomerase | Cortisol + NADH + H+ <-> 11beta,17alpha,21-Trihydroxypregnenolone + NAD | cytosol | 1.1.1.145, 5.3.3.1 | mee:DA075_27260 | -
21-Hydroxypregnenolone:NAD+ 3-oxidoreductase | 21-Hydroxypregnenolone + NAD <-> DOC + NADH + H+ | cytosol | 1.1.1.145, 5.3.3.1 | mee:DA075_27260 | -
17alpha-Hydroxypregnenolone:NAD+ 3-oxidoreductase | 17alpha-Hydroxypregnenolone + NAD <-> 17alpha-Hydroxyprogesterone + NADH + H+ | cytosol | 1.1.1.145, 5.3.3.1 | mee:DA075_27260 | -
Estrone 3-sulfate sulfohydrolase | Estrone 3-sulfate + H2O -> Estrone + Sulfate + H+ | cytosol | 3.1.6.1, 3.1.6.2 | rjg:CCGE525_31715 or pcay:FRD00_07775 or vir:X953_15095 | -